A KEGG organism pathway
Organism: Onychostruthus taczanowskii (white-rumped snowfinch) (Eukaryotes > Animals > Birds > Passeriformes)
Genes are placed on KEGG's reference pathway by orthology. The organism may not use every step.

Interactions and regulation (reference wiring, genes placed by orthology)
* The complex of IGF1R + INS activates IRS1/IRS4/IRS2.
* The complex of IGF1R + INS indirectly activates HRAS group (HRAS, KRAS, NRAS, MRAS, RRAS2).
* IRS1/IRS4/IRS2 activates PIK3CA group (PIK3CA, PIK3CB, PIK3CD, PIK3R1, PIK3R2, 121344995 [PIK3R1_2_3]).
* PIK3CA group activates Phosphatidylinositol-3,4,5-trisphosphate by phosphorylation.
* Phosphatidylinositol-3,4,5-trisphosphate activates PDPK1.
* PDPK1 activates AKT1/AKT3 by phosphorylation.
* AKT1/AKT3 inhibits the complex of TSC2 + TSC1 by phosphorylation.
* The complex of TSC2 + TSC1 inhibits RHEB.
* RHEB activates the complex of RPTOR + DEPTOR/121333099 [DEPTOR] + MTOR + MLST8.
* The complex of RPTOR + DEPTOR/121333099 [DEPTOR] + MTOR + MLST8 activates IGBP1 and RPS6KB2/RPS6KB1.
* The complex of RPTOR + DEPTOR/121333099 [DEPTOR] + MTOR + MLST8 inhibits ULK1/ULK2 and ATG13 by phosphorylation.
* RPS6KB2/RPS6KB1 indirectly inhibits IRS1/IRS4/IRS2.
* IGBP1 activates PPP2CB/PPP2CA.
* PPP2CB/PPP2CA inhibits ULK1/ULK2 by dephosphorylation.
* ULK1/ULK2 activates ATG2B, RB1CC1, ATG13, BECN1, AMBRA1 and SMCR8 by phosphorylation.
* ULK1/ULK2 activates ATG14.
* ULK1/ULK2 binds ATG101.
* ATG13 activates ATG9B/ATG9A, ATG14 and VMP1.
* ATG13 binds RB1CC1 and ATG101.
* RB1CC1 activates ATG16L1.
* VMP1 activates BECN1.
* BECN1 activates NRBF2 and PIK3C3.
* NRBF2 activates PIK3C3.
* PIK3C3 activates 1-Phosphatidyl-D-myo-inositol by phosphorylation.
* ATG14 activates NRBF2.
* ATG14 binds BECN1.
* ATG2B binds WIPI2 group (WIPI2, WIPI1, WDR45, WDR45B).
* WIPI2 group activates ATG16L1.
* AMBRA1 activates BECN1 by phosphorylation.
* AMBRA1 activates TRAF6.
* TRAF6 activates ULK1/ULK2 by ubiquitination.
* HRAS group indirectly activates PDPK1.
* HRAS group activates RAF1.
* RAF1 activates MAP2K1/MAP2K2 by phosphorylation.
* MAP2K1/MAP2K2 activates MAPK1 by phosphorylation.
* MAPK1 activates the complex of TSC2 + TSC1 by phosphorylation.
* PTEN inhibits Phosphatidylinositol-3,4,5-trisphosphate by dephosphorylation.
* DEPTOR/121333099 [DEPTOR] inhibits MTOR.
* The complex of TBK1 + TANK activates SMCR8 by phosphorylation.
* The complex of C9orf72 + WDR41 + SMCR8 activates RAB8A/RAB39B/121333595 [RAB39B].
* RAB8A/RAB39B/121333595 [RAB39B] binds GDP.
* RAB8A/RAB39B/121333595 [RAB39B] binds GTP.
* RAB8A/RAB39B/121333595 [RAB39B] activates SQSTM1.
* RAB1A activates C9orf72.
* C9orf72 binds ULK1/ULK2, ATG13 and RB1CC1.
* HIF1A indirectly activates DDIT4 and BNIP3.
* BNIP3 inhibits RHEB and the complex of BCL2 + BCL2L1.
* The complex of BCL2 + BCL2L1 inhibits BECN1.
* DDIT4 activates the complex of TSC2 + TSC1.
* PRKCD activates MAPK9/MAPK10/MAPK8.
* MAPK9/MAPK10/MAPK8 inhibits the complex of BCL2 + BCL2L1 by phosphorylation.
* The complex of 121346499 [RRAGA_B] + RRAGD/RRAGC activates the complex of RPTOR + DEPTOR/121333099 [DEPTOR] + MTOR + MLST8.
* MLST8 binds MTOR.
* STK11 activates PRKAA1/PRKAA2 by phosphorylation.
* PRKAA1/PRKAA2 activates the complex of TSC2 + TSC1 by phosphorylation.
* PRKAA1/PRKAA2 inhibits RPTOR by phosphorylation.
* RPTOR binds MTOR.
* CAMKK2 activates PRKAA1/PRKAA2 by phosphorylation.
* MAP3K7 activates PRKAA1/PRKAA2 by phosphorylation.
* PRKACB inhibits PRKAA1/PRKAA2, ULK1/ULK2, ATG13 and GABARAPL1 group (GABARAPL1, GABARAPL2, MAP1LC3B, MAP1LC3A, MAP1LC3C) by phosphorylation.
* ITPR1 inhibits BECN1.
* TP53INP2 activates VMP1 and GABARAPL1 group.
* STX17 activates ATG14.
* SUPT20H activates ATG9B/ATG9A.
* SH3GLB1 activates UVRAG and ATG9B/ATG9A.
* UVRAG indirectly inhibits ATG14.
* UVRAG activates RUBCN and BECN1.
* RUBCN indirectly inhibits PIK3C3.
* ERN2/ERN1 indirectly activates MAPK9/MAPK10/MAPK8.
* EIF2AK3 phosphorylates EIF2S1.
* EIF2AK4 phosphorylates EIF2S1.
* DAPK1 group (DAPK1, DAPK3, DAPK2, 121332124 [DAPK]) activates BECN1 by phosphorylation.
* HMGB1 activates BECN1.
* PIK3R4 activates PIK3C3.
* MTMR3/MTMR4 inhibits 1-Phosphatidyl-1D-myo-inositol 3-phosphate by dephosphorylation.
* 1-Phosphatidyl-1D-myo-inositol 3-phosphate activates WIPI2 group and ZFYVE1.
* MTMR14 inhibits 1-Phosphatidyl-1D-myo-inositol 3-phosphate by dephosphorylation.
* ATG7 activates ATG12 and GABARAPL1 group.
* ATG12 binds ATG5.
* ATG10 activates ATG12.
* ATG16L1 binds the complex of ATG5 + ATG12.
* RAB33B activates ATG16L1.
* The complex of ATG12 + ATG5 + ATG16L1 activates ATG3.
* The complex of ATG12 + ATG5 + ATG16L1 indirectly activates GABARAPL1 group.
* ATG3 activates GABARAPL1 group.
* PRKCQ indirectly activates GABARAPL1 group.
* ATG4A/ATG4B/ATG4C activates GABARAPL1 group.
* CFLAR inhibits ATG3.
* Phosphatidylethanolamine binds GABARAPL1 group.
* GABARAPL1 group binds SQSTM1 group (SQSTM1, NBR1, OPTN, TAX1BP1, WDFY3).
* SQSTM1 group binds UBA52 group (UBA52, RPS27A, UBB, UBC).
* STX17 binds SNAP29.
* SNAP29 binds VAMP8.
* YKT6 binds SNAP29.
* SNAP29 binds STX7.
* GABARAPL1 group binds EPG5, PLEKHM1, VPS11 group (VPS11, VPS16, VPS18, VPS33A, VPS39, VPS41), BIRC6 and GORASP2/GORASP1.
* EPG5 binds RAB7A/RAB7B.
* GORASP2/GORASP1 binds LAMP2/LAMP1.
* VPS11 group binds RAB7A/RAB7B.
* PLEKHM1 binds RAB7A/RAB7B.

Genes
* VPS39 (121331430): vam6/Vps39-like protein [K20183]
* BCL2L1 (121331575): bcl-2-like protein 1 [K04570]
* LAMP2 (121331690): LOW QUALITY PROTEIN: lysosome-associated membrane glycoprotein 2 [K06528]
* ATG4A (121331745): cysteine protease ATG4A isoform X1 [K08342; EC 3.4.22.-]
* IRS4 (121331759): insulin receptor substrate 4 [K07187]
* RAB39B (121331863): ras-related protein Rab-39B [K07925]
* IGBP1 (121331873): immunoglobulin-binding protein 1 isoform X1 [K17606]
* PPP2CB (121331979): serine/threonine-protein phosphatase 2A catalytic subunit beta isoform [K04382; EC 3.1.3.16]
* GABARAPL1 (121332076): gamma-aminobutyric acid receptor-associated protein-like 1 [K08341]
* 121332124: death-associated protein kinase 2-like isoform X1 [K08803; EC 2.7.11.1]
* MAPK9 (121332208): mitogen-activated protein kinase 9 isoform X1 [K04440; EC 2.7.11.24]
* SQSTM1 (121332260): sequestosome-1 isoform X1 [K14381]
* PPP2CA (121332297): serine/threonine-protein phosphatase 2A catalytic subunit alpha isoform [K04382; EC 3.1.3.16]
* VPS18 (121332389): vacuolar protein sorting-associated protein 18 homolog isoform X1 [K20181]
* AMBRA1 (121332623): activating molecule in BECN1-regulated autophagy protein 1 isoform X1 [K17985]
* TP53INP2 (121332625): tumor protein p53-inducible nuclear protein 2 [K21247]
* AKT1 (121332631): RAC-alpha serine/threonine-protein kinase isoform X1 [K04456; EC 2.7.11.1]
* EIF2S1 (121332741): eukaryotic translation initiation factor 2 subunit 1 [K03237]
* KRAS (121332765): GTPase KRas [K07827]
* PLEKHM1 (121332972): pleckstrin homology domain-containing family M member 1 isoform X1 [K23282]
* 121333099: DEP domain-containing mTOR-interacting protein [K20402]
* DAPK1 (121333275): death-associated protein kinase 1 isoform X1 [K08803; EC 2.7.11.1]
* CTSL (121333277): procathepsin L isoform X1 [K01365; EC 3.4.22.15]
* 121333595: Ras-related protein Rab-39B [K07925]
* ATG12 (121333663): LOW QUALITY PROTEIN: ubiquitin-like protein ATG12 [K08336]
* MAP1LC3B (121333844): microtubule-associated proteins 1A/1B light chain 3B [K10435]
* GABARAPL2 (121333853): gamma-aminobutyric acid receptor-associated protein-like 2 [K08341]
* EIF2AK4 (121333945): eIF-2-alpha kinase GCN2 [K16196; EC 2.7.11.1]
* PRKAA1 (121334108): 5'-AMP-activated protein kinase catalytic subunit alpha-1 [K07198; EC 2.7.11.31]
* ATG101 (121334311): autophagy-related protein 101 isoform X1 [K19730]
* MLST8 (121334331): target of rapamycin complex subunit LST8 [K08266]
* TSC2 (121334348): tuberin isoform X1 [K07207]
* WIPI2 (121334404): WD repeat domain phosphoinositide-interacting protein 2 isoform X1 [K17908]
* SMCR8 (121334488): guanine nucleotide exchange protein SMCR8 [K23611]
* ERN2 (121334599): serine/threonine-protein kinase/endoribonuclease IRE2 [K08852; EC 2.7.11.1, 3.1.26.-]
* PDPK1 (121334611): 3-phosphoinositide-dependent protein kinase 1 isoform X1 [K06276; EC 2.7.11.1]
* ATG9B (121334866): autophagy-related protein 9B isoform X1 [K17907]
* VPS16 (121335082): vacuolar protein sorting-associated protein 16 homolog [K20180]
* EIF2AK3 (121335198): eukaryotic translation initiation factor 2-alpha kinase 3 [K08860; EC 2.7.11.1]
* ATG2B (121335278): autophagy-related protein 2 homolog B isoform X1 [K17906]
* CFLAR (121335316): CASP8 and FADD-like apoptosis regulator [K04724]
* ATG9A (121335368): autophagy-related protein 9A [K17907]
* TANK (121335442): TRAF family member-associated NF-kappa-B activator [K12650]
* GORASP2 (121335464): Golgi reassembly-stacking protein 2 isoform X1 [K26797]
* BIRC6 (121335729): baculoviral IAP repeat-containing protein 6 isoform X1 [K10586; EC 2.3.2.23]
* AKT3 (121335752): RAC-gamma serine/threonine-protein kinase [K04456; EC 2.7.11.1]
* RAB1A (121335900): ras-related protein Rab-1A [K07874]
* MAP1LC3A (121335921): microtubule-associated proteins 1A/1B light chain 3A [K10435]
* PTEN (121336046): phosphatidylinositol 3,4,5-trisphosphate 3-phosphatase and dual-specificity protein phosphatase PTEN [K01110; EC 3.1.3.16, 3.1.3.48, 3.1.3.67]
* DDIT4 (121336062): DNA damage-inducible transcript 4 protein [K08270]
* NRBF2 (121336162): nuclear receptor-binding factor 2 [K21246]
* RUBCN (121336482): run domain Beclin-1-interacting and cysteine-rich domain-containing protein isoform X1 [K19330]
* PIK3CA (121336528): phosphatidylinositol 4,5-bisphosphate 3-kinase catalytic subunit alpha isoform isoform X1 [K00922; EC 2.7.1.153]
* VPS41 (121336813): vacuolar protein sorting-associated protein 41 homolog isoform X1 [K20184]
* TSC1 (121336850): hamartin isoform X1 [K07206]
* WDR45 (121337212): WD repeat domain phosphoinositide-interacting protein 4 [K22991]
* SUPT20H (121337266): transcription factor SPT20 homolog [K21245]
* DEPTOR (121337412): DEP domain-containing mTOR-interacting protein [K20402]
* PIK3R4 (121337596): phosphoinositide 3-kinase regulatory subunit 4 [K08333; EC 2.7.11.1]
* STX17 (121337830): syntaxin-17 isoform X1 [K08491]
* RHEB (121337985): GTP-binding protein Rheb isoform X1 [K07208]
* MRAS (121338131): ras-related protein M-Ras [K07831]
* GORASP1 (121338136): Golgi reassembly-stacking protein 1 isoform X1 [K26797]
* RPTOR (121338255): regulatory-associated protein of mTOR [K07204]
* WIPI1 (121338295): WD repeat domain phosphoinositide-interacting protein 1 [K17908]
* ERN1 (121338306): serine/threonine-protein kinase/endoribonuclease IRE1 [K08852; EC 2.7.11.1, 3.1.26.-]
* C9orf72 (121338578): guanine nucleotide exchange C9orf72 homolog isoform X1 [K23609]
* UBC (121338836): polyubiquitin-C [K08770]
* VPS33A (121338848): vacuolar protein sorting-associated protein 33A [K20182]
* SNAP29 (121338878): synaptosomal-associated protein 29 [K08509]
* CAMKK2 (121338948): calcium/calmodulin-dependent protein kinase kinase 2 [K07359; EC 2.7.11.17]
* ULK1 (121339005): serine/threonine-protein kinase ULK1 isoform X1 [K21357; EC 2.7.11.1]
* MAPK1 (121339021): mitogen-activated protein kinase 1 [K04371; EC 2.7.11.24]
* ATG3 (121339227): ubiquitin-like-conjugating enzyme ATG3 [K08343]
* TBK1 (121339472): serine/threonine-protein kinase TBK1 [K05410; EC 2.7.11.10]
* TAX1BP1 (121339572): tax1-binding protein 1 isoform X1 [K21347]
* RPS6KB2 (121339681): ribosomal protein S6 kinase beta-2 isoform X1 [K04688; EC 2.7.11.1]
* WDFY3 (121339809): WD repeat and FYVE domain-containing protein 3 isoform X1 [K22262]
* MAPK10 (121339886): mitogen-activated protein kinase 10 isoform X1 [K04440; EC 2.7.11.24]
* RAB33B (121339917): ras-related protein Rab-33B [K07920]
* MAP3K7 (121339974): mitogen-activated protein kinase kinase kinase 7 isoform X1 [K04427; EC 2.7.11.25]
* RRAGD (121340050): ras-related GTP-binding protein D isoform X1 [K16186]
* RB1CC1 (121340093): RB1-inducible coiled-coil protein 1 isoform X1 [K17589]
* PRKCQ (121340545): protein kinase C theta type [K18052; EC 2.7.11.13]
* OPTN (121340565): optineurin isoform X1 [K19946]
* ATG14 (121340717): beclin 1-associated autophagy-related key regulator [K17889]
* VPS11 (121340783): vacuolar protein sorting-associated protein 11 homolog isoform X1 [K20179]
* ATG16L1 (121341129): autophagy-related protein 16-1 isoform X1 [K17890]
* IRS1 (121341146): insulin receptor substrate 1 [K16172]
* PIK3R1 (121341222): phosphatidylinositol 3-kinase regulatory subunit alpha isoform X1 [K02649]
* WDR41 (121341264): WD repeat-containing protein 41 [K23610]
* ATG5 (121341411): autophagy protein 5 [K08339]
* CTSD (121341480): cathepsin D [K01379; EC 3.4.23.5]
* RRAS2 (121341518): ras-related protein R-Ras2 [K07830]
* INS (121341561): insulin [K04526]
* MAPK8 (121341643): mitogen-activated protein kinase 8 isoform X1 [K04440; EC 2.7.11.24]
* BNIP3 (121341769): BCL2/adenovirus E1B 19 kDa protein-interacting protein 3 [K15464]
* PIK3R2 (121341824): phosphatidylinositol 3-kinase regulatory subunit beta [K02649]
* HMGB1 (121341975): high mobility group protein B1 [K10802]
* STK11 (121342002): serine/threonine-protein kinase STK11 [K07298; EC 2.7.11.1]
* ATG4B (121342083): cysteine protease ATG4B isoform X1 [K08342; EC 3.4.22.-]
* PIK3CB (121342130): phosphatidylinositol 4,5-bisphosphate 3-kinase catalytic subunit beta isoform [K00922; EC 2.7.1.153]
* RPS27A (121342655): ubiquitin-40S ribosomal protein S27a [K02977]
* RRAGC (121342842): ras-related GTP-binding protein C [K16186]
* IRS2 (121343099): insulin receptor substrate 2 isoform X1 [K07187]
* LAMP1 (121343147): lysosome-associated membrane glycoprotein 1 [K06528]
* IGF1R (121343296): insulin-like growth factor 1 receptor isoform X1 [K05087; EC 2.7.10.1]
* MAP2K1 (121343563): dual specificity mitogen-activated protein kinase kinase 1 [K04368; EC 2.7.12.2]
* MTOR (121343885): serine/threonine-protein kinase mTOR isoform X1 [K07203; EC 2.7.11.1]
* PIK3CD (121343951): phosphatidylinositol 4,5-bisphosphate 3-kinase catalytic subunit delta isoform isoform X1 [K00922; EC 2.7.1.153]
* MTMR3 (121344497): myotubularin-related protein 3 isoform X1 [K18082; EC 3.1.3.48, 3.1.3.64, 3.1.3.95]
* HRAS (121344866): GTPase HRas [K02833]
* TRAF6 (121344869): TNF receptor-associated factor 6 [K03175; EC 2.3.2.27]
* PRKACB (121344945): cAMP-dependent protein kinase catalytic subunit beta isoform X1 [K04345; EC 2.7.11.11]
* PRKAA2 (121344962): 5'-AMP-activated protein kinase catalytic subunit alpha-2 isoform X1 [K07198; EC 2.7.11.31]
* 121344995: phosphoinositide-3-kinase regulatory subunit alpha/beta/delta [K02649]
* SH3GLB1 (121345038): endophilin-B1 [K11248]
* ATG4C (121345039): cysteine protease ATG4C [K08342; EC 3.4.22.-]
* PIK3C3 (121345286): phosphatidylinositol 3-kinase catalytic subunit type 3 isoform X1 [K00914; EC 2.7.1.137]
* UVRAG (121345464): UV radiation resistance-associated gene protein isoform X1 [K21249]
* RAB7B (121345615): ras-related protein Rab-7b [K07898]
* NRAS (121345673): GTPase NRas [K07828]
* ULK2 (121345739): serine/threonine-protein kinase ULK2 [K08269; EC 2.7.11.1]
* UBB (121345773): polyubiquitin-B [K08770]
* MAP1LC3C (121346050): microtubule-associated proteins 1A/1B light chain 3C [K10435]
* EPG5 (121346077): ectopic P granules protein 5 homolog isoform X1 [K23883]
* HIF1A (121346221): hypoxia-inducible factor 1-alpha isoform X1 [K08268]
* STX7 (121346233): syntaxin-7 [K08488]
* 121346499: Ras-related GTP-binding protein A/B [K16185]
* VAMP8 (121346688): vesicle-associated membrane protein 8 [K08512]
* YKT6 (121346730): synaptobrevin homolog YKT6 [K08516]
* DAPK3 (121346757): death-associated protein kinase 3 [K08803; EC 2.7.11.1]
* MAP2K2 (121346775): dual specificity mitogen-activated protein kinase kinase 2 isoform X1 [K04369; EC 2.7.12.2]
* MTMR4 (121346864): myotubularin-related protein 4 isoform X1 [K18082; EC 3.1.3.48, 3.1.3.64, 3.1.3.95]
* RPS6KB1 (121346999): ribosomal protein S6 kinase beta-1 isoform X1 [K04688; EC 2.7.11.1]
* VMP1 (121347066): vacuole membrane protein 1 [K21248]
* ITPR1 (121347122): inositol 1,4,5-trisphosphate receptor type 1 isoform X1 [K04958]
* MTMR14 (121347129): myotubularin-related protein 14 isoform X1 [K18086; EC 3.1.3.64, 3.1.3.95]
* RAB7A (121347146): ras-related protein Rab-7a [K07897; EC 3.6.5.2]
* UBA52 (121347177): ubiquitin-60S ribosomal protein L40 [K02927]
* PRKCD (121347200): protein kinase C delta type isoform X1 [K06068; EC 2.7.11.13]
* CTSB (121347450): cathepsin B [K01363; EC 3.4.22.1]
* RAB8A (121347541): ras-related protein Rab-8A isoform X1 [K07901]
* BECN1 (121347591): beclin-1 [K08334]
* NBR1 (121347720): next to BRCA1 gene 1 protein isoform X1 [K17987]
* ATG10 (121347768): ubiquitin-like-conjugating enzyme ATG10 [K17888]
* WDR45B (121348123): WD repeat domain phosphoinositide-interacting protein 3 isoform X1 [K22991]
* RAF1 (121348231): RAF proto-oncogene serine/threonine-protein kinase isoform X1 [K04366; EC 2.7.11.1]
* ATG7 (121348245): ubiquitin-like modifier-activating enzyme ATG7 [K08337]
* ZFYVE1 (121348307): zinc finger FYVE domain-containing protein 1 isoform X1 [K17603]
* DAPK2 (121348323): death-associated protein kinase 2 isoform X1 [K08803; EC 2.7.11.1]
* ATG13 (121348351): autophagy-related protein 13 isoform X1 [K08331]
* BCL2 (121348363): apoptosis regulator Bcl-2 [K02161]

Compounds on the reference map, across all species
GDP; GTP; Phosphatidylethanolamine; 1-Phosphatidyl-D-myo-inositol; 1-Phosphatidyl-1D-myo-inositol 3-phosphate; Phosphatidylinositol-3,4,5-trisphosphate

Name of this pathway: Autophagy - animal - Onychostruthus taczanowskii (white-rumped snowfinch)
KEGG pathway otc04140
Class: Cellular Processes > Transport and catabolism

Autophagy (or macroautophagy) is a cellular catabolic pathway involving in protein degradation, organelle turnover, and non-selective breakdown of cytoplasmic components, which is evolutionarily conserved among eukaryotes and exquisitely regulated. This progress initiates with production of the autophagosome, a double-membrane intracellular structure of reticular origin that engulfs cytoplasmic contents and ultimately fuses with lysosomes for cargo degradation. Autophagy is regulated in response to extra- or intracellular stress and signals such as starvation, growth factor deprivation and ER stress. Constitutive level of autophagy plays an important role in cellular homeostasis and maintains quality control of essential cellular components.

Related pathways
* MAPK signaling pathway; Protein processing in endoplasmic reticulum; Lysosome biogenesis; mTOR signaling pathway; Insulin signaling pathway
